3,4-dihydroxybenzoate biosynthesis in Stappia albiluteola

Class: Aromatic compound metabolism. Proteins placed by automatic annotation (unreviewed entries).

Sub-pathway: 3,4-dihydroxybenzoate from 3-dehydroquinate
Step 2 of 2: 3-dehydroshikimate dehydratase (EC 4.2.1.118). Genes: H2509_08220 (A0A839ABV5)
  3-dehydroshikimate = 3,4-dihydroxybenzoate + H2O [RHEA:24848]
